Exchange and demand reactions in Marivita hallyeonensis DSM 29431
Subsystem of EMBL GEMs Marivita hallyeonensis DSM 29431, a genome-scale metabolic model of Marivita hallyeonensis DSM 29431. It holds 153 reactions.

Boundary reactions, extracellular space, both ways: D-Glucose; H2O; 2',3'-Cyclic AMP; 2',3'-Cyclic CMP; 2',3'-Cyclic GMP; 2',3'-Cyclic UMP; H+; 2-Phosphoglycolate; L-Leucine; 3'-AMP; 3'-cmp; 3'-GMP; 3 Hydroxyphenylacetic acid; 3-Methylbutanoic acid; 3'-UMP; 4-Hydroxybenzaldehyde; 4-Hydroxybenzoate; Chloride; 5-Methylthio-D-ribose; Dextrin; Acetaldehyde; Acetate; Choline; Phosphate; Ammonium; Adenine; Agmatine; L-Asparagine; L-Cysteine; D-Alanine; Glycine; L-Serine; L-Arginine; Cys-Gly; Maltose; N-Acetyl-D-glucosamine(anhydrous)N-Acetylmuramic acid; D Arabinose; Fe3+; L-Lysine; Ornithine; L-Aspartate; Potassium; L-Proline; Methanol; Butanol; Butanesulfonate; Butyrate (n-C4:0); Benzaldehyde; Benzoate; Calcium; Choline sulfate; Magnesium; Mn2+; Co2+; Zinc; Succinate; Formate; Oxalate; CO2; Cu2+; Cu+; O2; L-Glutamate; Cytidine; Decanoate (n-C10:0); Dihydroxyacetone; Dimethyl sulfide; Dimethyl sulfoxide; Deoxyribose; D-Galacturonate; Ethanolamine; Ethanesulfonate; Ethanol; H2; Fe2+; Enterochelin; Fe-enterobactin; Formamide; D-Fructose; Sn-Glycero-3-phosphoethanolamine; D-Galactonate; D Galactarate; D-Galactarate; Reduced glutathione; D-Gluconate; D-Glucuronate; Glycine betaine; Glycerol; Oxidized glutathione; Hydrogen peroxide; Guanine; Hydrogen sulfide; 3-hydroxycinnamic acid; Hexanesulfonate; 4-Hydroxyphenylacetate; 3-(3-hydroxy-phenyl)propionate; Hypoxanthine; Taurine; Isobutyrate; L-Isoleucine; Isethionic acid; KDO(2)-lipid IV(A); Lactose; KDO(2)-lipid (A); L-Lyxose; D-Malate; Maltoheptaose; D-Mannose 6-phosphate; Melibiose; L-Methionine; Molybdate; Undecaprenyl diphosphate; Methanesulfonate; NMN; Nitrite; Nitrate; Undecaprenyl diphosphate galactose-rhamnose-mannose-abequose-acetyl; Octanoate (n-C8:0); Phenylacetic acid; Phthiocerol dimycocerosate A (Mtb); Propionate (n-C3:0); L-Prolinylglycine; Putrescine; Pyridoxine; Pyruvate; Sulfate; L-Valine; Ribitol; Spermidine; Urea; D-Ribose; L-Rhamnose; Salmochelin-S4-Fe-III; Salmochelin-S4; D-Sorbitol; Sulfite; Sulfur; Sucrose; Sulfoacetate; L-tartrate; Thiamin; Toluene; Trehalose; Thiosulfate; Undecaprenyl phosphate; Xanthine; D-Xylose.
Boundary reactions, cytosol, leaves the system: 2-Octaprenyl-6-hydroxyphenol; 5'-deoxyribose; Bis-molybdopterin guanine dinucleotide; Heme O; Lipoate (protein bound); Siroheme.